Drug metabolism - other enzymes - Candidatus Mycobacterium wuenschmannii
KEGG pathway mwu00983
Organism: Candidatus Mycobacterium wuenschmannii (Prokaryotes > Bacteria > Actinomycetota > Mycobacterium)
Derived from the reference map by orthology, which does not show that the pathway is active here.
Class: Metabolism > Xenobiotics biodegradation and metabolism

## Reactions
- 5'-Deoxy-5-fluorocytidine => Doxifluridine (JP19/INN). 5'-Deoxy-5-fluorocytidine + H2O <=> 5'-Deoxy-5-fluorouridine + Ammonia (R08221, EC 3.5.4.5). Catalysed by cytidine deaminase: PT015_23485.
- Doxifluridine (JP19/INN) => Fluorouracil (JP19/USP/INN). 5'-Deoxy-5-fluorouridine + Orthophosphate <=> 5-FU + 5-Deoxyribose-1-phosphate (R08222, EC 2.4.2.4). Catalysed by thymidine phosphorylase: PT015_23490.
- 5-Fluorodeoxyuridine diphosphate => 5-Fluorodeoxyuridine triphosphate. ATP + 5-Fluorodeoxyuridine diphosphate <=> ADP + 5-Fluorodeoxyuridine triphosphate (R11895, EC 2.7.4.6). Catalysed by nucleoside-diphosphate kinase: ndk (PT015_08640).
- 5-Fluorodeoxyuridine triphosphate => 5-Fluorodeoxyuridine monophosphate. 5-Fluorodeoxyuridine triphosphate + H2O <=> 5-Fluorodeoxyuridine monophosphate + Diphosphate (R11896, EC 3.6.1.23). Catalysed by dUTP diphosphatase: dut (PT015_02750).
- 5-Fluorouridine diphosphate => 5-Fluorouridine triphosphate. ATP + 5-Fluorouridine diphosphate <=> ADP + 5-Fluorouridine triphosphate (R11894, EC 2.7.4.6). Catalysed by nucleoside-diphosphate kinase: ndk.
- Fluorouracil (JP19/USP/INN) <=> Floxuridine (USP/INN). 5-FU + 2-Deoxy-D-ribose 1-phosphate <=> 5-Fluorodeoxyuridine + Orthophosphate (R08230, EC 2.4.2.4). Catalysed by thymidine phosphorylase: PT015_23490.
- 6-Methylmercaptopurine => 6-Methylthiopurine 5'-monophosphate ribonucleotide. 6-Methylmercaptopurine + 5-Phospho-alpha-D-ribose 1-diphosphate <=> 6-Methylthiopurine 5'-monophosphate ribonucleotide + Diphosphate (R08238, EC 2.4.2.8). Catalysed by hypoxanthine phosphoribosyltransferase: hpt (PT015_15870).
- Mercaptopurine (INN) => 6-Thioinosine-5'-monophosphate. 6-Mercaptopurine + 5-Phospho-alpha-D-ribose 1-diphosphate <=> 6-Thioinosine-5'-monophosphate + Diphosphate (R08237, EC 2.4.2.8). Catalysed by hypoxanthine phosphoribosyltransferase: hpt.
- 6-Thioinosine-5'-monophosphate => 6-Thioxanthine 5'-monophosphate. 6-Thioinosine-5'-monophosphate + NAD+ + H2O <=> 6-Thioxanthine 5'-monophosphate + NADH + H+ (R08240, EC 1.1.1.205). Catalysed by IMP dehydrogenase: guaB (PT015_23040), PT015_23045.
- 6-Thioxanthine 5'-monophosphate => 6-Thioguanosine monophosphate. 6-Thioxanthine 5'-monophosphate + ATP + L-Glutamine + H2O <=> 6-Thioguanosine monophosphate + AMP + Diphosphate + L-Glutamate (R08244, EC 6.3.5.2). Catalysed by GMP synthase (glutamine-hydrolysing): guaA (PT015_23075).
- 6-Mercaptopurine ribonucleoside triphosphate => 6-Thioinosine-5'-monophosphate. 6-Mercaptopurine ribonucleoside triphosphate + H2O <=> 6-Thioinosine-5'-monophosphate + Diphosphate (R08243, EC 3.6.1.66). Catalysed by XTP/dITP diphosphohydrolase: rdgB (PT015_09595).
- Tioguanine (INN) => 6-Thioguanosine monophosphate. Thioguanine + 5-Phospho-alpha-D-ribose 1-diphosphate <=> 6-Thioguanosine monophosphate + Diphosphate (R08245, EC 2.4.2.8). Catalysed by hypoxanthine phosphoribosyltransferase: hpt.
- Isoniazid (JP19/USP/INN) => N-Acetylisoniazid. Acetyl-CoA + Isoniazid <=> CoA + N-Acetylisoniazid (R08248, EC 2.3.1.5). Catalysed by arylamine N-acetyltransferase: PT015_15540.
- Acetylhydrazine => N,N'-Diacetylhydrazine. Acetyl-CoA + Acetylhydrazine <=> CoA + N,N'-Diacetylhydrazine (R08250, EC 2.3.1.5). Catalysed by arylamine N-acetyltransferase: PT015_15540.
- Hydrazine => Acetylhydrazine. Acetyl-CoA + Hydrazine <=> CoA + Acetylhydrazine (R11902, EC 2.3.1.5). Catalysed by arylamine N-acetyltransferase: PT015_15540.
- Isoniazid (JP19/USP/INN) => Isonicotinoyl radical. Isoniazid + Hydrogen peroxide <=> Isonicotinoyl radical + Diimine + 2 H2O (R11906, EC 1.11.1.21). Catalysed by catalase-peroxidase: katG (PT015_06285).
